AGORA2 Paenibacillus rubinfantis DSM 101191: Pyruvate metabolism
Organism: Paenibacillus rubinfantis DSM 101191
19 reactions and 28 genes.
Reactions are grouped by the subsystem they have in other AGORA2 strains.

- Aminoacetaldehyde + H2O + NAD+ <=> Glycine + 2 H+ + NADH in the cytoplasm. aldehyde dehydrogenase (aminoacetaldehyde, nad[c]) (EC 1.2.1.3), encoded by BN3277_RS09655.
- Acetaldehyde + CoA + NAD+ <=> Acetyl-CoA + H+ + NADH in the cytoplasm. acetaldehyde dehydrogenase (acetylating) (EC 1.2.1.10), encoded by BN3277_RS14120 or BN3277_RS14120.
- Acetyl-CoA + Carboxybiotin-carboxyl-carrier protein => Holocarboxylase (biotin covalent bound to Lys residue of apoC) + Malonyl-CoA in the cytoplasm. Acetyl-CoA:carbon-dioxide ligase (ADP-forming) (EC 6.4.1.2), encoded by BN3277_RS20985 and BN3277_RS20990.
- Acetyl-CoA + CO2 + Reduced ferredoxin <=> CoA + Oxidized ferredoxin + H+ + Pyruvate in the cytoplasm. Pyruvate-flavodoxin oxidoreductase (EC 1.2.7.-) (EC 1.2.7.1), encoded by BN3277_RS18265 or BN3277_RS00615 or BN3277_RS00620 or BN3277_RS18270 or BN3277_RS18270 or BN3277_RS00620 or BN3277_RS18265 or BN3277_RS00615.
- 2-Oxobutanoate + H+ + Pyruvate => (S)-2-Aceto-2-hydroxybutanoate + CO2 in the cytoplasm. 2-aceto-2-hydroxybutanoate synthase (EC 2.2.1.6), encoded by BN3277_RS03665 or BN3277_RS21060 or BN3277_RS21890 or BN3277_RS21885.
- CoA + NAD+ + Pyruvate => Acetyl-CoA + CO2 + NADH in the cytoplasm. pyruvate dehydrogenase (EC 1.2.1, 1.2.1.51, 1.2.4.1), encoded by BN3277_RS11825 or BN3277_RS01860 or BN3277_RS11840 or BN3277_RS11835 or BN3277_RS11830.
- Acetyl-CoA + phosphate <=> Acetyl phosphate + CoA in the cytoplasm. phosphotransacetylase (EC 2.3.1.8), no gene assigned.
- Acetate + ATP <=> Acetyl phosphate + ADP in the cytoplasm. acetate kinase (EC 2.7.2.1), encoded by BN3277_RS13010.
- CoA + Pyruvate => Acetyl-CoA + Formate in the cytoplasm. pyruvate formate lyase (EC 2.3.1.54), encoded by BN3277_RS14115.
- D-Glyceraldehyde + H+ + NADH <=> Glycerol + NAD+ in the cytoplasm. alcohol dehydrogenase (glycerol) (EC 1.1.1.1), encoded by BN3277_RS14120.
- (R)-lactaldehyde + NAD+ => H+ + methylglyoxal + NADH in the cytoplasm. Alcohol Dehydrogenase (D-Lactaldehyde), encoded by BN3277_RS19985 or BN3277_RS22245 or BN3277_RS19985 or BN3277_RS22245.
- Reduced glutathione + methylglyoxal => (R)-S-lactoylglutathionate(1-) in the cytoplasm. Lactoylglutathione Lyase (EC 4.4.1.5), encoded by BN3277_RS05740.
- H+ + NADH + Propanal <=> NAD+ + 1-Propanol in the cytoplasm. alcohol dehydrogenase Propanal, encoded by BN3277_RS14120.
- H2O + (S)-lactaldehyde + NAD+ => 2 H+ + L-lactate + NADH in the cytoplasm. Lactaldehyde Dehydrogenase (EC 1.2.1.22), encoded by BN3277_RS16365.
- L-lactate + Ubiquinone-8 => Pyruvate + Ubiquinol-8 in the cytoplasm. L-Lactate dehydrogenase (ubiquinone) (EC 1.1.2.3), encoded by BN3277_RS03610 or BN3277_RS11625.
- L-lactate + Menaquinone 8 => Menaquinol 8 + Pyruvate in the cytoplasm. L-Lactate dehydrogenase (menaquinone) (EC 1.1.2.3), encoded by BN3277_RS03610 or BN3277_RS11625.
- L-malate + NADP+ => CO2 + NADPH + Pyruvate in the cytoplasm. Malic Enzyme (NADP) (EC 1.1.1.40), encoded by BN3277_RS06675.
- Dihydroxyacetone phosphate => methylglyoxal + phosphate in the cytoplasm. Methylglyoxal Synthase (EC 4.2.3.3), encoded by BN3277_RS13105.
- H+ + Oxaloacetate + phosphate <=> CO2 + H2O + Phosphoenolpyruvate in the cytoplasm. phosphoenolpyruvate carboxylase, reversible (EC 4.1.1.31), encoded by BN3277_RS02570.

Genes: BN3277_RS09655, BN3277_RS14120, BN3277_RS20985, BN3277_RS20990, BN3277_RS03665, BN3277_RS21060, BN3277_RS21890, BN3277_RS21885, BN3277_RS13010, BN3277_RS19985, BN3277_RS22245, BN3277_RS16365, BN3277_RS05740, BN3277_RS03610, BN3277_RS11625, BN3277_RS06675, BN3277_RS13105, BN3277_RS11825, BN3277_RS01860, BN3277_RS11840, BN3277_RS11835, BN3277_RS11830, BN3277_RS14115, BN3277_RS18265, BN3277_RS00615, BN3277_RS00620, BN3277_RS18270, BN3277_RS02570